Pathway: Phosphotransferase system (PTS) - Empedobacter haloabium
KEGG pathway ehb02060
Organism: Empedobacter haloabium (Prokaryotes > Bacteria > Betaproteobacteria > unclassified Telluria group)
The steps and any description are KEGG's general ones. This genome's genes are matched to them by orthology.
Class: Environmental Information Processing > Membrane transport

Interactions and regulation (reference wiring, genes placed by orthology)
  Key: -> activation, -| inhibition, => induced expression, =| repressed expression, --- binding, -+- dissociation, ..> indirect effect, -/- lost interaction, ... state change.
  ptsP -> E7V67_003110 [ptsH] (phosphorylation)
  E7V67_003110 [ptsH] -> E7V67_003105 [manXa] (phosphorylation)
  E7V67_003105 [manXa] is linked to D-Mannose 6-phosphate (relation type not given)
  D-Mannose is linked to E7V67_003105 [manXa] (relation type not given)
  Nitrogen is linked to E7V67_023870 [ptsN] (relation type not given)

Genes
  ptsP (E7V67_003115): phosphoenolpyruvate--protein phosphotransferase [K08483; EC 2.7.3.9]
  E7V67_003110: HPr family phosphocarrier protein [K02784]
  E7V67_003105: PTS fructose transporter subunit IIA [K02793; EC 2.7.1.191]
  E7V67_023870: PTS sugar transporter subunit IIA [K02806; EC 2.7.1.-]
